MapMan bin: Phytohormone action > brassinosteroid
Species: Beta vulgaris
Database: MapMan bin assignment (PLAZA 5.0)
Identifier: 11.3
Parent bin: Phytohormone action
Child terms with annotated genes: Phytohormone action > brassinosteroid > biosynthesis (5); Phytohormone action > brassinosteroid > perception and signal transduction (21); Phytohormone action > brassinosteroid > conjugation and degradation (3)

Phytohormone action > brassinosteroid > biosynthesis (5):
EL10Ac2g04449 EL10As8g23877 EL10Ac7g15774 EL10Ac2g04817 EL10Ac6g14942

Phytohormone action > brassinosteroid > perception and signal transduction (21):
EL10Ac1g00431, EL10Ac1g01705, EL10Ac1g01723, EL10Ac1g01986, EL10Ac1g02253, EL10Ac2g04792, EL10Ac4g08291, EL10Ac4g08392, EL10Ac5g12157, EL10Ac5g12492, EL10Ac5g13078, EL10Ac6g14904, EL10Ac6g15221, EL10Ac6g15373, EL10Ac7g16094, EL10Ac7g16287, EL10Ac7g17169, EL10Ac8g19877, EL10Ac8g20576, EL10Ac9g20978, EL10Ac9g21275

Phytohormone action > brassinosteroid > conjugation and degradation (3):
EL10Ac6g14675, EL10Ac2g04135, EL10Ac9g21947
